Organism: Streptomyces triticagri. Proteins placed by automatic annotation (unreviewed entries).

Sub-pathway: IMP from 5-formamido-1-(5-phospho-D-ribosyl)imidazole-4-carboxamide
Step 1 of 1: IMP cyclohydrolase (EC 3.5.4.10); phosphoribosylaminoimidazolecarboxamide formyltransferase (EC 2.1.2.3). Genes: purH (DY218_27960, A0A372LXM9)
  IMP + H2O = 5-formamido-1-(5-phospho-D-ribosyl)imidazole-4-carboxamide [RHEA:18445]
  (6R)-10-formyltetrahydrofolate + 5-amino-1-(5-phospho-beta-D-ribosyl)imidazole-4-carboxamide = 5-formamido-1-(5-phospho-D-ribosyl)imidazole-4-carboxamide + (6S)-5,6,7,8-tetrahydrofolate [RHEA:22192]

Sub-pathway: N(1)-(5-phospho-D-ribosyl)glycinamide from 5-phospho-alpha-D-ribose 1-diphosphate
Step 1 of 2: amidophosphoribosyltransferase (EC 2.4.2.14). Genes: purF (DY218_30725, A0A372LW01)
  5-phospho-beta-D-ribosylamine + L-glutamate + diphosphate = 5-phospho-alpha-D-ribose 1-diphosphate + L-glutamine + H2O [RHEA:14905]
Step 2 of 2: phosphoribosylamine--glycine ligase (EC 6.3.4.13). Genes: purD (DY218_30825, A0A372LWF8)
  5-phospho-beta-D-ribosylamine + glycine + ATP = N(1)-(5-phospho-beta-D-ribosyl)glycinamide + ADP + phosphate + H(+) [RHEA:17453]

Sub-pathway: N(2)-formyl-N(1)-(5-phospho-D-ribosyl)glycinamide from N(1)-(5-phospho-D-ribosyl)glycinamide (10-formyl THF route)
Step 1 of 1: phosphoribosylglycinamide formyltransferase 1 (EC 2.1.2.2). Genes: purN (DY218_27965, A0A372LZE8)
  N(1)-(5-phospho-beta-D-ribosyl)glycinamide + (6R)-10-formyltetrahydrofolate = N(2)-formyl-N(1)-(5-phospho-beta-D-ribosyl)glycinamide + (6S)-5,6,7,8-tetrahydrofolate + H(+) [RHEA:15053]

Sub-pathway: 5-amino-1-(5-phospho-D-ribosyl)imidazole from N(2)-formyl-N(1)-(5-phospho-D-ribosyl)glycinamide
Step 1 of 2: phosphoribosylformylglycinamidine synthase (EC 6.3.5.3). Genes: purL (DY218_30755, A0A372LW15), purS (DY218_30765, A0A372LW29)
  N(2)-formyl-N(1)-(5-phospho-beta-D-ribosyl)glycinamide + L-glutamine + ATP + H2O = 2-formamido-N(1)-(5-O-phospho-beta-D-ribosyl)acetamidine + L-glutamate + ADP + phosphate + H(+) [RHEA:17129]
Step 1 of 2: phosphoribosylformylglycinamidine synthase (EC 6.3.5.3); glutaminase (EC 3.5.1.2). Genes: purQ (DY218_30760, A0A372LX63)
  N(2)-formyl-N(1)-(5-phospho-beta-D-ribosyl)glycinamide + L-glutamine + ATP + H2O = 2-formamido-N(1)-(5-O-phospho-beta-D-ribosyl)acetamidine + L-glutamate + ADP + phosphate + H(+) [RHEA:17129]
  L-glutamine + H2O = L-glutamate + NH4(+) [RHEA:15889]
Step 2 of 2: phosphoribosylformylglycinamidine cyclo-ligase (EC 6.3.3.1). Genes: purM (DY218_30720, A0A372LX23)
  2-formamido-N(1)-(5-O-phospho-beta-D-ribosyl)acetamidine + ATP = 5-amino-1-(5-phospho-beta-D-ribosyl)imidazole + ADP + phosphate + H(+) [RHEA:23032]

Sub-pathway: 5-amino-1-(5-phospho-D-ribosyl)imidazole-4-carboxylate from 5-amino-1-(5-phospho-D-ribosyl)imidazole (N5-CAIR route)
Step 1 of 2: 5-(carboxyamino)imidazole ribonucleotide synthase (EC 6.3.4.18). Genes: purK (DY218_04450, A0A372MAH6)
  5-amino-1-(5-phospho-beta-D-ribosyl)imidazole + hydrogencarbonate + ATP = 5-carboxyamino-1-(5-phospho-D-ribosyl)imidazole + ADP + phosphate + 2 H(+) [RHEA:19317]
Step 2 of 2: 5-(carboxyamino)imidazole ribonucleotide mutase (EC 5.4.99.18). Genes: purE (DY218_04445, A0A372MBM6)
  5-carboxyamino-1-(5-phospho-D-ribosyl)imidazole + H(+) = 5-amino-1-(5-phospho-D-ribosyl)imidazole-4-carboxylate [RHEA:13193]

Sub-pathway: 5-amino-1-(5-phospho-D-ribosyl)imidazole-4-carboxamide from 5-amino-1-(5-phospho-D-ribosyl)imidazole-4-carboxylate
Step 1 of 2: phosphoribosylaminoimidazolesuccinocarboxamide synthase (EC 6.3.2.6). Genes: purC (DY218_30810, A0A372LXU4)
  5-amino-1-(5-phospho-D-ribosyl)imidazole-4-carboxylate + L-aspartate + ATP = (2S)-2-[5-amino-1-(5-phospho-beta-D-ribosyl)imidazole-4-carboxamido]succinate + ADP + phosphate + 2 H(+) [RHEA:22628]
Step 2 of 2: adenylosuccinate lyase (EC 4.3.2.2). Genes: DY218_16360 (A0A372M403)
  (2S)-2-[5-amino-1-(5-phospho-beta-D-ribosyl)imidazole-4-carboxamido]succinate = 5-amino-1-(5-phospho-beta-D-ribosyl)imidazole-4-carboxamide + fumarate [RHEA:23920]
  N(6)-(1,2-dicarboxyethyl)-AMP = fumarate + AMP [RHEA:16853]

Sub-pathway: formate from 10-formyl-5,6,7,8-tetrahydrofolate
Step 1 of 1: formyltetrahydrofolate deformylase (EC 3.5.1.10). Genes: purU (DY218_12485, A0A372M7V4)
  (6R)-10-formyltetrahydrofolate + H2O = (6S)-5,6,7,8-tetrahydrofolate + formate + H(+) [RHEA:19833]

Pathway: IMP biosynthesis via de novo pathway (purine metabolism) in Streptomyces triticagri.
